Organism: Pisum sativum
Source: MapMan bin assignment (PLAZA 5.0)

Component (4):
Psat5g300800, Psat0s1478g0400, Psat6g033680, Psat6g033840

Component (1):
Psat5g216120

Component (2):
Psat5g172680, Psat4g222000

MapMan bin: Chromatin organisation > DNA methylation > RNA-independent DNA methylation > ASI1-AIPP1-EDM2 chromatin silencing regulator complex
Identifier: 12.5.2.5
Parent bin: Chromatin organisation > DNA methylation > RNA-independent DNA methylation
Child terms with annotated genes: Chromatin organisation > DNA methylation > RNA-independent DNA methylation > ASI1-AIPP1-EDM2 chromatin silencing regulator complex > component ASI1/IBM2 (4); Chromatin organisation > DNA methylation > RNA-independent DNA methylation > ASI1-AIPP1-EDM2 chromatin silencing regulator complex > component AIPP1/EDM3 (1); Chromatin organisation > DNA methylation > RNA-independent DNA methylation > ASI1-AIPP1-EDM2 chromatin silencing regulator complex > component EDM2 (2)
